Tyrosine metabolism - Skermanella mucosa
KEGG pathway smuc00350
Organism: Skermanella mucosa (Prokaryotes > Bacteria > Alphaproteobacteria > Skermanella)
Projected from a reference pathway through KEGG orthologs, so not all of it need apply to this organism.
Class: Metabolism > Amino acid metabolism

[Tyrosine degradation, tyrosine => homogentisate (module M00044, partly present)]
1) L-Tyrosine <=> 3-(4-Hydroxyphenyl)pyruvate. L-Tyrosine + 2-Oxoglutarate <=> 3-(4-Hydroxyphenyl)pyruvate + L-Glutamate (R00734, EC 2.6.1.1, 2.6.1.9). Catalysed by aspartate aminotransferase: JL100_020855; histidinol-phosphate aminotransferase: hisC (JL100_012410), hisC (JL100_016755).
2) 3-(4-Hydroxyphenyl)pyruvate => Homogentisate. 3-(4-Hydroxyphenyl)pyruvate + Oxygen <=> Homogentisate + CO2 (R02521, EC 1.13.11.27). Catalysed by 4-hydroxyphenylpyruvate dioxygenase: hppD (JL100_008100).
3) Homogentisate => 4-Maleylacetoacetate. Homogentisate + Oxygen <=> 4-Maleylacetoacetate (R02519, EC 1.13.11.5). Catalysed by homogentisate 1,2-dioxygenase: hmgA (JL100_018575).
4) 4-Maleylacetoacetate <=> 4-Fumarylacetoacetate (R03181, EC 5.2.1.2). Catalysed by maleylacetoacetate isomerase: maiA (JL100_006825).
5) 4-Fumarylacetoacetate => Acetoacetate + Fumarate. Acetoacetate + Fumarate <=> 4-Fumarylacetoacetate + H2O (R01364, EC 3.7.1.2). Catalysed by fumarylacetoacetase: fahA (JL100_018570).

[Further reactions]
- 2-Hydroxy-5-carboxymethylmuconate semialdehyde <=> 5-Carboxymethyl-2-hydroxymuconate. 2-Hydroxy-5-carboxymethylmuconate semialdehyde + NAD+ + H2O <=> 5-Carboxymethyl-2-hydroxymuconate + NADH + H+ (R04418, EC 1.1.1.312). Catalysed by 2-hydroxy-4-carboxymuconate semialdehyde hemiacetal dehydrogenase: JL100_016145.
- Tyramine => 4-Hydroxyphenylacetaldehyde. Tyramine + H2O + Oxygen <=> 4-Hydroxyphenylacetaldehyde + Ammonia + Hydrogen peroxide (R02382, EC 1.4.3.4). Catalysed by monoamine oxidase: JL100_005530.
- 3-Fumarylpyruvate => Pyruvate + Fumarate. 3-Fumarylpyruvate + H2O <=> Fumarate + Pyruvate (R01085, EC 3.7.1.20). Catalysed by fumarylpyruvate hydrolase: JL100_014355.
- 2-Hydroxy-5-carboxymethylmuconate semialdehyde <=> 5-Carboxymethyl-2-hydroxymuconate. 2-Hydroxy-5-carboxymethylmuconate semialdehyde + NADP+ + H2O <=> 5-Carboxymethyl-2-hydroxymuconate + NADPH + H+ (R04419, EC 1.1.1.312). Catalysed by 2-hydroxy-4-carboxymuconate semialdehyde hemiacetal dehydrogenase: JL100_016145.
- 2,4-Dihydroxyhept-2-enedioate => Succinate semialdehyde. Succinate semialdehyde + Pyruvate <=> 2,4-Dihydroxyhept-2-enedioate (R01647, EC 4.1.2.52). Catalysed by 4-hydroxy-2-oxoheptanedioate aldolase: JL100_009340, JL100_030830.
- Succinate semialdehyde => Succinate. Succinate semialdehyde + NAD+ + H2O <=> Succinate + NADH + H+ (R00713, EC 1.2.1.16). Catalysed by succinate-semialdehyde dehydrogenase / glutarate-semialdehyde dehydrogenase: gabD (JL100_005075).
- Succinate semialdehyde => Succinate. Succinate semialdehyde + NADP+ + H2O <=> Succinate + NADPH + H+ (R00714, EC 1.2.1.16, 1.2.1.79). Catalysed by succinate-semialdehyde dehydrogenase / glutarate-semialdehyde dehydrogenase: gabD.
- Dopamine => 3,4-Dihydroxyphenylacetaldehyde. Dopamine + H2O + Oxygen <=> 3,4-Dihydroxyphenylacetaldehyde + Ammonia + Hydrogen peroxide (R04300, EC 1.4.3.4). Catalysed by monoamine oxidase: JL100_005530.
- 3-Methoxytyramine => 3-Methoxy-4-hydroxyphenylacetaldehyde. 3-Methoxytyramine + H2O + Oxygen <=> 3-Methoxy-4-hydroxyphenylacetaldehyde + Hydrogen peroxide + Ammonia (R04890, EC 1.4.3.4). Catalysed by monoamine oxidase: JL100_005530.
- L-Noradrenaline => 3,4-Dihydroxymandelaldehyde. L-Noradrenaline + H2O + Oxygen <=> 3,4-Dihydroxymandelaldehyde + Ammonia + Hydrogen peroxide (R02532, EC 1.4.3.4). Catalysed by monoamine oxidase: JL100_005530.
- L-Normetanephrine => 3-Methoxy-4-hydroxyphenylglycolaldehyde. L-Normetanephrine + H2O + Oxygen <=> 3-Methoxy-4-hydroxyphenylglycolaldehyde + Ammonia + Hydrogen peroxide (R04893, EC 1.4.3.4). Catalysed by monoamine oxidase: JL100_005530.
- L-Adrenaline => 3,4-Dihydroxymandelaldehyde. L-Adrenaline + H2O + Oxygen <=> 3,4-Dihydroxymandelaldehyde + Methylamine + Hydrogen peroxide (R02919, EC 1.4.3.4). Catalysed by monoamine oxidase: JL100_005530.
- L-Metanephrine => 3-Methoxy-4-hydroxyphenylglycolaldehyde. L-Metanephrine + H2O + Oxygen <=> 3-Methoxy-4-hydroxyphenylglycolaldehyde + Hydrogen peroxide + Methylamine (R04894, EC 1.4.3.4). Catalysed by monoamine oxidase: JL100_005530.
- (R)-3-(4-Hydroxyphenyl)lactate <=> 3-(4-Hydroxyphenyl)pyruvate. (R)-3-(4-Hydroxyphenyl)lactate + NAD+ <=> 3-(4-Hydroxyphenyl)pyruvate + NADH + H+ (R03337, EC 1.1.1.237). Catalysed by hydroxycarboxylate dehydrogenase B: JL100_002470.
- (R)-3-(4-Hydroxyphenyl)lactate <=> 3-(4-Hydroxyphenyl)pyruvate. (R)-3-(4-Hydroxyphenyl)lactate + NADP+ <=> 3-(4-Hydroxyphenyl)pyruvate + NADPH + H+ (R03339, EC 1.1.1.237). Catalysed by hydroxycarboxylate dehydrogenase B: JL100_002470.
- 3,4-Dihydroxyphenylethyleneglycol <=> 3,4-Dihydroxymandelaldehyde. 3,4-Dihydroxyphenylethyleneglycol + NAD+ <=> 3,4-Dihydroxymandelaldehyde + NADH + H+ (R04880, EC 1.1.1.1). Catalysed by S-(hydroxymethyl)glutathione dehydrogenase / alcohol dehydrogenase: JL100_021400; alcohol dehydrogenase, propanol-preferring: JL100_028060.
